Metabolism of xenobiotics by cytochrome P450 - Vespa velutina (Asian hornet)
KEGG pathway vve00980
Organism: Vespa velutina (Asian hornet) (Eukaryotes > Animals > Insects > Hymenoptera)
Derived from the reference map by orthology, which does not show that the pathway is active here.
Class: Metabolism > Xenobiotics biodegradation and metabolism

Reactions:
* (1R,2S)-Naphthalene 1,2-oxide => (1R)-Hydroxy-(2R)-glutathionyl-1,2-dihydronaphthalene. (1R,2S)-Naphthalene 1,2-oxide + Glutathione <=> (1R)-Hydroxy-(2R)-glutathionyl-1,2-dihydronaphthalene (R07002, EC 2.5.1.18). Catalysed by glutathione S-transferase: 124946533, gfzf (124956900), 124957431, 124957634, 124957695; prostaglandin-H2 D-isomerase / glutathione transferase: 124953379, GstS4 (124950497).
* 1,2-Dihydronaphthalene-1,2-diol => Naphthalene-1,2-diol. 1,2-Dihydronaphthalene-1,2-diol + NADP+ <=> Naphthalene-1,2-diol + NADPH + H+ (R07015, EC 1.3.1.20). Catalysed by dihydrodiol dehydrogenase / D-xylose 1-dehydrogenase (NADP): 124950730.
* (1S,2R)-Naphthalene 1,2-oxide => (1R)-Glutathionyl-(2R)-hydroxy-1,2-dihydronaphthalene. (1S,2R)-Naphthalene 1,2-oxide + Glutathione <=> (1R)-Glutathionyl-(2R)-hydroxy-1,2-dihydronaphthalene (R07003, EC 2.5.1.18). Catalysed by glutathione S-transferase: 124946533, gfzf, 124957431, 124957634, 124957695; prostaglandin-H2 D-isomerase / glutathione transferase: 124953379, GstS4.
* (1S,2R)-Naphthalene 1,2-oxide => (1S)-Hydroxy-(2S)-glutathionyl-1,2-dihydronaphthalene. (1S,2R)-Naphthalene 1,2-oxide + Glutathione <=> (1S)-Hydroxy-(2S)-glutathionyl-1,2-dihydronaphthalene (R07004, EC 2.5.1.18). Catalysed by glutathione S-transferase: 124946533, gfzf, 124957431, 124957634, 124957695; prostaglandin-H2 D-isomerase / glutathione transferase: 124953379, GstS4.
* 1-Nitronaphthalene-7,8-oxide => 1-Nitro-7-hydroxy-8-glutathionyl-7,8-dihydronaphthalene. 1-Nitronaphthalene-7,8-oxide + Glutathione <=> 1-Nitro-7-hydroxy-8-glutathionyl-7,8-dihydronaphthalene (R07023, EC 2.5.1.18). Catalysed by glutathione S-transferase: 124946533, gfzf, 124957431, 124957634, 124957695; prostaglandin-H2 D-isomerase / glutathione transferase: 124953379, GstS4.
* 1-Nitronaphthalene-7,8-oxide => 1-Nitro-7-glutathionyl-8-hydroxy-7,8-dihydronaphthalene. 1-Nitronaphthalene-7,8-oxide + Glutathione <=> 1-Nitro-7-glutathionyl-8-hydroxy-7,8-dihydronaphthalene (R07024, EC 2.5.1.18). Catalysed by glutathione S-transferase: 124946533, gfzf, 124957431, 124957634, 124957695; prostaglandin-H2 D-isomerase / glutathione transferase: 124953379, GstS4.
* 1-Nitronaphthalene-5,6-oxide => 1-Nitro-5-hydroxy-6-glutathionyl-5,6-dihydronaphthalene. 1-Nitronaphthalene-5,6-oxide + Glutathione <=> 1-Nitro-5-hydroxy-6-glutathionyl-5,6-dihydronaphthalene (R07025, EC 2.5.1.18). Catalysed by glutathione S-transferase: 124946533, gfzf, 124957431, 124957634, 124957695; prostaglandin-H2 D-isomerase / glutathione transferase: 124953379, GstS4.
* 1-Nitronaphthalene-5,6-oxide => 1-Nitro-5-glutathionyl-6-hydroxy-5,6-dihydronaphthalene. 1-Nitronaphthalene-5,6-oxide + Glutathione <=> 1-Nitro-5-glutathionyl-6-hydroxy-5,6-dihydronaphthalene (R07026, EC 2.5.1.18). Catalysed by glutathione S-transferase: 124946533, gfzf, 124957431, 124957634, 124957695; prostaglandin-H2 D-isomerase / glutathione transferase: 124953379, GstS4.
* Bromobenzene-3,4-oxide => 3,4-Dihydro-3-hydroxy-4-S-glutathionyl bromobenzene. Bromobenzene-3,4-oxide + Glutathione <=> 3,4-Dihydro-3-hydroxy-4-S-glutathionyl bromobenzene (R07069, EC 2.5.1.18). Catalysed by glutathione S-transferase: 124946533, gfzf, 124957431, 124957634, 124957695; prostaglandin-H2 D-isomerase / glutathione transferase: 124953379, GstS4.
* Bromobenzene-2,3-oxide => 2,3-Dihydro-2-S-glutathionyl-3-hydroxy bromobenzene. Bromobenzene-2,3-oxide + Glutathione <=> 2,3-Dihydro-2-S-glutathionyl-3-hydroxy bromobenzene (R07070, EC 2.5.1.18). Catalysed by glutathione S-transferase: 124946533, gfzf, 124957431, 124957634, 124957695; prostaglandin-H2 D-isomerase / glutathione transferase: 124953379, GstS4.
* Benzo[a]pyrene-7,8-dihydrodiol => 7,8-Dihydro-7-hydroxy-8-S-glutathionyl-benzo[a]pyrene. Benzo[a]pyrene-7,8-dihydrodiol + Glutathione <=> 7,8-Dihydro-7-hydroxy-8-S-glutathionyl-benzo[a]pyrene + H2O (R07084, EC 2.5.1.18). Catalysed by glutathione S-transferase: 124946533, gfzf, 124957431, 124957634, 124957695; prostaglandin-H2 D-isomerase / glutathione transferase: 124953379, GstS4.
* Benzo[a]pyrene-4,5-oxide => 4,5-Dihydro-4-hydroxy-5-S-glutathionyl-benzo[a]pyrene. Benzo[a]pyrene-4,5-oxide + Glutathione <=> 4,5-Dihydro-4-hydroxy-5-S-glutathionyl-benzo[a]pyrene (R07083, EC 2.5.1.18). Catalysed by glutathione S-transferase: 124946533, gfzf, 124957431, 124957634, 124957695; prostaglandin-H2 D-isomerase / glutathione transferase: 124953379, GstS4.
* 2,2-Dichloroacetaldehyde => S-(2,2-Dichloro-1-hydroxy)ethyl glutathione. 2,2-Dichloroacetaldehyde + Glutathione <=> S-(2,2-Dichloro-1-hydroxy)ethyl glutathione (R07091, EC 2.5.1.18). Catalysed by glutathione S-transferase: 124946533, gfzf, 124957431, 124957634, 124957695; prostaglandin-H2 D-isomerase / glutathione transferase: 124953379, GstS4.
* 1,1-Dichloroethylene epoxide => 2-(S-Glutathionyl)acetyl chloride. 1,1-Dichloroethylene epoxide + Glutathione <=> 2-(S-Glutathionyl)acetyl chloride + Hydrochloric acid (R07092, EC 2.5.1.18). Catalysed by glutathione S-transferase: 124946533, gfzf, 124957431, 124957634, 124957695; prostaglandin-H2 D-isomerase / glutathione transferase: 124953379, GstS4.
* 2-(S-Glutathionyl)acetyl chloride => 2-(S-Glutathionyl)acetyl glutathione. 2-(S-Glutathionyl)acetyl chloride + Glutathione <=> 2-(S-Glutathionyl)acetyl glutathione + Hydrochloric acid (R07094, EC 2.5.1.18). Catalysed by glutathione S-transferase: 124946533, gfzf, 124957431, 124957634, 124957695; prostaglandin-H2 D-isomerase / glutathione transferase: 124953379, GstS4.
* Chloroacetyl chloride => S-(2-Chloroacetyl)glutathione. Chloroacetyl chloride + Glutathione <=> S-(2-Chloroacetyl)glutathione + Hydrochloric acid (R07093, EC 2.5.1.18). Catalysed by glutathione S-transferase: 124946533, gfzf, 124957431, 124957634, 124957695; prostaglandin-H2 D-isomerase / glutathione transferase: 124953379, GstS4.
* Chloral hydrate => Trichloroacetate. Chloral hydrate + NAD+ <=> Trichloroacetate + NADH + H+ (R07104, EC 1.2.1.5). Catalysed by aldehyde dehydrogenase (NAD(P)+): Aldh-III (124951399).
* Chloral hydrate => Trichloroethanol. Chloral hydrate + NADH + H+ <=> Trichloroethanol + NAD+ + H2O (R07105, EC 1.1.1.1). Catalysed by S-(hydroxymethyl)glutathione dehydrogenase / alcohol dehydrogenase: Fdh (124953856).
* Trichloroethanol <=> Trichloroethanol glucuronide. Trichloroethanol + UDP-glucuronate <=> Trichloroethanol glucuronide + UDP (R07106, EC 2.4.1.17). Catalysed by glucuronosyltransferase: 124951620, 124951710, 124952943, 124947304, 124955382, 124949350.
* Trichloroethene => S-(1,2-Dichlorovinyl)glutathione. Trichloroethene + Glutathione <=> S-(1,2-Dichlorovinyl)glutathione + Hydrochloric acid (R07100, EC 2.5.1.18). Catalysed by glutathione S-transferase: 124946533, gfzf, 124957431, 124957634, 124957695; prostaglandin-H2 D-isomerase / glutathione transferase: 124953379, GstS4.
* 2-Bromoacetaldehyde => S-(Formylmethyl)glutathione. 2-Bromoacetaldehyde + Glutathione <=> S-(Formylmethyl)glutathione + Hydrobromic acid (R07116, EC 2.5.1.18). Catalysed by glutathione S-transferase: 124946533, gfzf, 124957431, 124957634, 124957695; prostaglandin-H2 D-isomerase / glutathione transferase: 124953379, GstS4.
* 1,2-Dibromoethane => Glutathione episulfonium ion. 1,2-Dibromoethane + Glutathione + H+ <=> Glutathione episulfonium ion + 2 Hydrobromic acid (R07113, EC 2.5.1.18). Catalysed by glutathione S-transferase: 124946533, gfzf, 124957431, 124957634, 124957695; prostaglandin-H2 D-isomerase / glutathione transferase: 124953379, GstS4.
* Aflatoxin B1-exo-8,9-epoxide => Aflatoxin B1exo-8,9-epoxide-GSH. Aflatoxin B1-exo-8,9-epoxide + Glutathione <=> Aflatoxin B1exo-8,9-epoxide-GSH (R09409, EC 2.5.1.18). Catalysed by glutathione S-transferase: 124946533, gfzf, 124957431, 124957634, 124957695; prostaglandin-H2 D-isomerase / glutathione transferase: 124953379, GstS4.
* 4-(N-Nitrosomethylamino)-1-(3-pyridyl)-1-butanone => 4-(Methylnitrosamino)-1-(3-pyridyl)-1-butanol. 4-(N-Nitrosomethylamino)-1-(3-pyridyl)-1-butanone + NADPH + H+ <=> 4-(Methylnitrosamino)-1-(3-pyridyl)-1-butanol + NADP+ (R09420, EC 1.1.1.184). Catalysed by carbonyl reductase 1: 124946594.
* Links 4-(Methylnitrosamino)-1-(3-pyridyl)-1-butanol and 4-(Methylnitrosamino)-1-(3-pyridyl)-1-butanol glucuronide. 4-(Methylnitrosamino)-1-(3-pyridyl)-1-butanol + UDP-glucuronate <=> 4-(Methylnitrosamino)-1-(3-pyridyl)-1-butanol glucuronide + UDP (R09426, EC 2.4.1.17). Catalysed by glucuronosyltransferase: 124951620, 124951710, 124952943, 124947304, 124955382, 124949350.
* Links 4-(Methylnitrosamino)-1-(3-pyridyl)-1-butanol and NNAL-N-glucuronide. 4-(Methylnitrosamino)-1-(3-pyridyl)-1-butanol + UDP-glucuronate <=> NNAL-N-glucuronide + UDP (R09427, EC 2.4.1.17). Catalysed by glucuronosyltransferase: 124951620, 124951710, 124952943, 124947304, 124955382, 124949350.
